# Protein biosynthesis > organelle machinery > mitochondrial ribosome > small ribosomal subunit proteome > component mtRPS13 or psRPS13

Organism: Brassica oleracea
Source: MapMan bin assignment (PLAZA 5.0)

Genes assigned to this bin (4):
- BolC2t06609H
- BolC2t09523H
- BolC3t13256H
- BolC9t59124H

Identifier: 17.7.1.2.11
Parent bin: Protein biosynthesis > organelle machinery > mitochondrial ribosome > small ribosomal subunit proteome
